Biotin biosynthesis in Cellulosilyticum lentocellum DSM 5427

Genome GCF_000178835.2 (Clostridia); 5 of 8 orthologous groups present.

- UbiE, Ubiquinone/menaquinone biosynthesis C-methylase UbiE/MenG (COG2226): CLOLE_RS01745 (WP_013655355.1, 205 aa), CLOLE_RS10085 (WP_041712956.1, 82 aa), CLOLE_RS16170 (WP_013658207.1, 218 aa), CLOLE_RS19015 (WP_013658747.1, 198 aa), CLOLE_RS20900 (WP_013659114.1, 525 aa)
- CypX, Cytochrome P450 (COG2124; EC 1.14.14.46): CLOLE_RS09910 (WP_013656970.1, 419 aa)
- BioA, Adenosylmethionine-8-amino-7-oxononanoate aminotransferase (COG0161; EC 2.6.1.62): CLOLE_RS02930 (WP_013655576.1, 441 aa)
- BioB, Biotin synthase (COG0502; EC 2.8.1.6): CLOLE_RS01970 (WP_013655398.1, 323 aa), CLOLE_RS13335 (WP_013657651.1, 347 aa)
- BirA2, Biotin-protein ligase (COG0340; EC 6.3.4.15): CLOLE_RS16970 (WP_013658348.1, 325 aa)
Not found in this genome: BioW (COG1424), BioF (COG0156), BioD (COG0132)
